Vesicle trafficking > vesicle tethering > RAB-GTPase membrane association > RAB-GTPase geranylgeranyltransferase (RGT) complex > accessory component
Solanum tuberosum, MapMan bin assignment (Mercator4 v7, UniTato)

Identifier: 22.7.4.1.3
Parent bin: Vesicle trafficking > vesicle tethering > RAB-GTPase membrane association > RAB-GTPase geranylgeranyltransferase (RGT) complex

Genes assigned to this bin (1):
- Soltu.DM.02G022670
